Protein ubiquitination in Encephalitozoon intestinalis ATCC 50506

Class: Protein modification. Proteins placed by automatic annotation (unreviewed entries).

Other members. Genes: Eint_030190 (E0S630), Eint_030820 (E0S691), Eint_041190 (E0S6S3), Eint_051140 (E0S6X5), Eint_090090 (E0S922), Eint_111010 (E0S9X9)
